Protein sumoylation in Hipposideros armiger

Class: Protein modification. Proteins placed by automatic annotation (unreviewed entries).

Other members. Genes: PIAS3 (A0A8B7Q3G8), NSMCE2 (A0A8B7RD65), PIAS1 (A0A8B7RNZ4), LOC109388012 (A0A8B7S4D5), PIAS2 (A0A8B7S4M1), PIAS4 (A0A8B7S723)
